Galactose metabolism in Cohnella thailandensis

Class: Carbohydrate metabolism. Proteins placed by automatic annotation (unreviewed entries).

Member: galactokinase (EC 2.7.1.6). Genes: galK (H7B67_27305, A0A841T9G1)
  alpha-D-galactose + ATP = alpha-D-galactose 1-phosphate + ADP + H(+) [RHEA:13553]
Member: UDP-glucose--hexose-1-phosphate uridylyltransferase (EC 2.7.7.12). Genes: galT (H7B67_27295, A0A841T4C4)
  alpha-D-galactose 1-phosphate + UDP-alpha-D-glucose = alpha-D-glucose 1-phosphate + UDP-alpha-D-galactose [RHEA:13989]
Member: UDP-glucose 4-epimerase (EC 5.1.3.2). Genes: galE (H7B67_27300, A0A841T704)
  UDP-alpha-D-glucose = UDP-alpha-D-galactose [RHEA:22168]
